Purine biosynthesis in Kovacikia minuta CCNUW1

Genome GCF_020091585.1 (Cyanobacteriota); 14 of 20 orthologous groups present.

- PurD, Phosphoribosylamine-glycine ligase (COG0151; EC 6.3.4.13): K9N68_RS16045 (WP_224345240.1, 430 aa)
- PurN, Folate-dependent phosphoribosylglycinamide formyltransferase (COG0299; EC 2.1.2.2): K9N68_RS27485 (WP_225938799.1, 210 aa)
- PurU, Formyltetrahydrofolate hydrolase (COG0788; EC 3.5.1.10): K9N68_RS12670 (WP_224344700.1, 284 aa)
- PurL2, Phosphoribosylformylglycinamidine (FGAM) synthase, glutamine amidotransferase domain (COG0047; EC 6.3.5.3): K9N68_RS19310 (WP_224340025.1, 245 aa)
- PurS, Phosphoribosylformylglycinamidine (FGAM) synthase, PurS subunit (COG1828; EC 6.3.5.3): K9N68_RS08530 (WP_224343993.1, 92 aa)
- PurM, Phosphoribosylaminoimidazole (AIR) synthetase (COG0150; EC 6.3.3.1): K9N68_RS19710 (WP_224340091.1, 342 aa)
- PurK, Phosphoribosylaminoimidazole carboxylase (NCAIR synthetase) (COG0026; EC 6.3.4.18): K9N68_RS00315 (WP_302884977.1, 382 aa)
- PurE, Phosphoribosylcarboxyaminoimidazole (NCAIR) mutase (COG0041; EC 5.4.99.18): K9N68_RS26900 (WP_224341317.1, 172 aa)
- PurC, Phosphoribosylaminoimidazole-succinocarboxamide (SAICAR) synthase (COG0152; EC 6.3.2.6): K9N68_RS05385 (WP_224343463.1, 242 aa)
- PurB, Adenylosuccinate lyase (COG0015; EC 4.3.2.2): K9N68_RS27420 (WP_224341408.1, 431 aa)
- PurA, Adenylosuccinate synthase (COG0104; EC 6.3.4.4): K9N68_RS33620 (WP_224342463.1, 452 aa)
- GuaB, IMP dehydrogenase/GMP reductase (COG0516; EC 1.1.1.205): K9N68_RS18775 (WP_224345630.1, 387 aa)
- GuaA1, GMP synthase, glutamine amidotransferase domain (COG0518; EC 6.3.5.2): K9N68_RS01340 (WP_315889710.1, 535 aa), K9N68_RS20380 (WP_224340201.1, 248 aa)
- GuaA2, GMP synthase, PP-ATPase domain/subunit (COG0519; EC 6.3.5.2): K9N68_RS01340 (WP_315889710.1, 535 aa)
Not found in this genome: PurF (COG0034), PurT (COG0027), PurL1 (COG0046), PurH (COG0138), PurP (COG1759), PurO (COG3363)
